MapMan bin: Amino acid metabolism > biosynthesis > aspartate family > aspartate-derived amino acids > isoleucine > methionine gamma-lyase
Species: Triticum turgidum
Database: MapMan bin assignment (PLAZA 5.0)
Identifier: 4.1.2.2.8.2
Parent bin: Amino acid metabolism > biosynthesis > aspartate family > aspartate-derived amino acids > isoleucine

Genes assigned to this bin (3):
- TRITD1Av1G118450
- TRITD1Bv1G117860
- TRITD6Bv1G001230
